Organism: Rhizobium vallis. Proteins placed by automatic annotation (unreviewed entries).

Sub-pathway: heme O from protoheme
Step 1 of 1: heme o synthase (EC 2.5.1.141). Genes: ctaB (EFQ99_07845, A0A432PQ41)
  heme b + (2E,6E)-farnesyl diphosphate + H2O = Fe(II)-heme o + diphosphate [RHEA:28070]

Pathway: heme O biosynthesis (porphyrin-containing compound metabolism) in Rhizobium vallis.
